L-lysine biosynthesis via DAP pathway in Paraclostridium benzoelyticum

Class: Amino-acid biosynthesis. Proteins placed by automatic annotation (unreviewed entries).

Sub-pathway: (S)-tetrahydrodipicolinate from L-aspartate
Step 1 of 4: aspartate kinase (EC 2.7.2.4). Genes: VN21_02420 (A0A0M3DKA4)
  L-aspartate + ATP = 4-phospho-L-aspartate + ADP [RHEA:23776]
Step 2 of 4: aspartate-semialdehyde dehydrogenase (EC 1.2.1.11). Genes: asd (VN21_16105, A0A0M3DFD1)
  L-aspartate 4-semialdehyde + phosphate + NADP(+) = 4-phospho-L-aspartate + NADPH + H(+) [RHEA:24284]
Step 3 of 4: 4-hydroxy-tetrahydrodipicolinate synthase (EC 4.3.3.7). Genes: dapA (VN21_16110, A0A0M3DCT7)
  L-aspartate 4-semialdehyde + pyruvate = (2S,4S)-4-hydroxy-2,3,4,5-tetrahydrodipicolinate + H2O + H(+) [RHEA:34171]
Step 4 of 4: 4-hydroxy-tetrahydrodipicolinate reductase (EC 1.17.1.8). Genes: dapB (VN21_16115, A0A0M3DF47)
  (S)-2,3,4,5-tetrahydrodipicolinate + NADP(+) + H2O = (2S,4S)-4-hydroxy-2,3,4,5-tetrahydrodipicolinate + NADPH + H(+) [RHEA:35331]
  (S)-2,3,4,5-tetrahydrodipicolinate + NAD(+) + H2O = (2S,4S)-4-hydroxy-2,3,4,5-tetrahydrodipicolinate + NADH + H(+) [RHEA:35323]

Sub-pathway: LL-2,6-diaminopimelate from (S)-tetrahydrodipicolinate (acetylase route)
Step 1 of 3: tetrahydrodipicolinate N-acetyltransferase (EC 2.3.1.89). Genes: dapH (VN21_16120, A0A0M3DBQ8)
  (S)-2,3,4,5-tetrahydrodipicolinate + acetyl-CoA + H2O = L-2-acetamido-6-oxoheptanedioate + CoA [RHEA:13085]

Sub-pathway: DL-2,6-diaminopimelate from LL-2,6-diaminopimelate
Step 1 of 1: diaminopimelate epimerase (EC 5.1.1.7). Genes: dapF (VN21_03365, A0A0M3DIJ3)
  (2S,6S)-2,6-diaminopimelate = meso-2,6-diaminopimelate [RHEA:15393]

Sub-pathway: L-lysine from DL-2,6-diaminopimelate
Step 1 of 1: diaminopimelate decarboxylase (EC 4.1.1.20). Genes: lysA (VN21_11870, A0A0M3DDU8)
  meso-2,6-diaminopimelate + H(+) = L-lysine + CO2 [RHEA:15101]
